MapMan bin: RNA biosynthesis > RNA polymerase II-dependent transcription > transcription initiation > TFIIf basal transcription factor heterodimer > subunit beta
Species: Aegilops tauschii
Database: MapMan bin assignment (PLAZA 5.0)
Identifier: 15.3.3.4.2
Parent bin: RNA biosynthesis > RNA polymerase II-dependent transcription > transcription initiation > TFIIf basal transcription factor heterodimer

Genes assigned to this bin (2):
- AET1Gv20791600
- AET3Gv20720100
